Gluconeogenesis in Breznakiella homolactica

Class: Carbohydrate biosynthesis. Proteins placed by automatic annotation (unreviewed entries).

Member: phosphoenolpyruvate carboxykinase (GTP) (EC 4.1.1.32). Genes: pckG (JFL75_18820, A0A7T8BAF8)
  oxaloacetate + GTP = phosphoenolpyruvate + GDP + CO2 [RHEA:10388]
Member: glucose-6-phosphate isomerase (EC 5.3.1.9). Genes: pgi (JFL75_16890, A0A7T7XLN7)
  alpha-D-glucose 6-phosphate = beta-D-fructose 6-phosphate [RHEA:11816]
Member: triose-phosphate isomerase (EC 5.3.1.1). Genes: tpiA (JFL75_10030, A0A7T7XRN0)
  D-glyceraldehyde 3-phosphate = dihydroxyacetone phosphate [RHEA:18585]
